Organism: Canis familiaris

Inferred computationally, by protein orthology, from the curated human pathway; names of forms and residue numbers follow that pathway's proteins.

Steps in order:

Step 1: Lsm1-7 Complex binds deadenylated mRNA
Equation: Lsm1-7 Complex + mature mRNA (eukaryotic, capped and deadenylated) => Deadenylated mRNA:Lsm1-7 Complex
Compartment: cytosol
Where:
  Lsm1-7 Complex = complex of LSM4, LSM5, LSM7, LSM6, Homologues of LSM3, PATL1, LSM1, LSM2
  Homologues of LSM3 = any of LSM3
  Deadenylated mRNA:Lsm1-7 Complex = complex of Lsm1-7 Complex, mature mRNA (eukaryotic, capped and deadenylated)
PMID: 19239894, 15711010, 19279404, 16141059, 15231747, 17245413, 15475613, 11283721, 14749774, 16051491
Follows, from another pathway: PARN deadenylates mRNA; CCR4-NOT complex deadenylates mRNA
Next: step 2

Step 2: DCP1-DCP2 complex decaps mRNA
Equation: Deadenylated mRNA:Lsm1-7 Complex + H2O => Decapped mRNA:LSM1-7 Complex + 7-MeGDP
Compartment: cytosol
Enzyme or catalyst: DCP1-DCP2 Decapping Complex, RNA exonuclease activity, producing 5'-phosphomonoesters (active unit: DCP2) (EC 3.1.13)
Where:
  Decapped mRNA:LSM1-7 Complex = complex of Lsm1-7 Complex, decapped mRNA with 5' monophosphate
  7-MeGDP = 7-methylguanosine
  DCP1-DCP2 Decapping Complex = complex of EDC4, DCP1A, EDC3, DCP1B, Homologues of DDX6, DCP2
  Homologues of DDX6 = any of DDX6, LOC479071
PMID: 16141059, 12923261, 17245413, 15475613, 14749774, 12417715, 19061636, 19239894, 12486012, 16246173, 11283721, 18039849, 12218187, 15085179

Participating genes (15): DCP1A, DCP1B, DCP2, DDX6, EDC3, EDC4, LOC479071, LSM1, LSM2, LSM3, LSM4, LSM5, LSM6, LSM7, PATL1

These steps make up the pathway: mRNA decay by 5' to 3' exoribonuclease
Reactome R-CFA-430039; GO: nuclear-transcribed mRNA catabolic process, deadenylation-dependent decay (GO:0000288)

Parent pathway: Deadenylation-dependent mRNA decay

PMID: 19239894, 16141059, 17245413, 15475613, 11283721, 14749774, 20584987